Organism: Physcomitrium patens
Source: MapMan bin assignment (MapMan store resource 542)

Genes assigned to this bin (1):
- pp3c15_1410v3.1

MapMan bin: Photosynthesis > photophosphorylation > chlororespiration > NADH dehydrogenase-like (NDH) complex > assembly and maintenance > assembly factor (CRR7)
Identifier: 1.1.8.1.6.6
Parent bin: Photosynthesis > photophosphorylation > chlororespiration > NADH dehydrogenase-like (NDH) complex > assembly and maintenance
